Organism: Physcomitrium patens
Source: MapMan bin assignment (MapMan 3, cosmoss V1.6)

Genes assigned to this bin (1):
- Pp1s101_225V6.1

MapMan bin: secondary metabolism > isoprenoids > mevalonate pathway > farnesyl pyrophosphate synthetase
Identifier: 16.1.2.9
Parent bin: secondary metabolism > isoprenoids > mevalonate pathway
